A KEGG organism pathway
Organism: Saccharibacillus brassicae (Prokaryotes > Bacteria > Bacilli > Saccharibacillus)
The steps and any description are KEGG's general ones. This genome's genes are matched to them by orthology.

Reactions
  (3S)-3-Hydroxyadipyl-CoA => 3-Oxoadipyl-CoA. (3S)-3-Hydroxyadipyl-CoA + NAD+ <=> 3-Oxoadipyl-CoA + NADH + H+ (R06941, EC 1.1.1.157). Catalysed by 3-hydroxybutyryl-CoA dehydrogenase: FFV09_00555, FFV09_22200.
  Phenylpyruvate <=> L-Phenylalanine. L-Phenylalanine + 2-Oxoglutarate <=> Phenylpyruvate + L-Glutamate (R00694, EC 2.6.1.9). Catalysed by histidinol-phosphate aminotransferase: FFV09_00690.
  2-Phenylacetamide => Phenylacetic acid. 2-Phenylacetamide + H2O <=> Phenylacetic acid + Ammonia (R02540, EC 3.5.1.4). Catalysed by amidase: FFV09_05990, FFV09_09070, FFV09_23315.

This pathway is Phenylalanine metabolism - Saccharibacillus brassicae.
KEGG pathway saca00360
Class: Metabolism > Amino acid metabolism
